A KEGG organism pathway
Organism: Flavobacteriaceae bacterium AU392 (Prokaryotes > Bacteria > Bacteroidota > unclassified Flavobacteriaceae)
Derived from the reference map by orthology, which does not show that the pathway is active here.

## Genes
- D1817_11875: beta-N-acetylhexosaminidase [K12373; EC 3.2.1.52]
- D1817_07425: glycoside hydrolase family 2 protein [K01192; EC 3.2.1.25]
- D1817_03110: glycosylasparaginase [K01444; EC 3.5.1.26]

Name of this pathway: Lysosome - Flavobacteriaceae bacterium AU392
KEGG pathway fbq04142
Class: Cellular Processes > Transport and catabolism

Lysosomes are membrane-delimited organelles in animal cells serving as the cell's main digestive compartment to which all sorts of macromolecules are delivered for degradation. They contain more than 40 hydrolases in an acidic environment (pH of about 5). After synthesis in the ER, lysosomal enzymes are decorated with mannose-6-phosphate residues, which are recognized by mannose-6-phosphate receptors in the trans-Golgi network. They are packaged into clathrin-coated vesicles and are transported to late endosomes. Substances for digestion are acquired by the lysosomes via a series of processes including endocytosis, phagocytosis, and autophagy.
